Organism: Martinezella jaguaris. Proteins placed by automatic annotation (unreviewed entries).

Sub-pathway: L-homocysteine from O-succinyl-L-homoserine
Step 1 of 1. Genes: metZ (CCGE525_03710, A0A387FFQ5)
  O-succinyl-L-homoserine + hydrogen sulfide = L-homocysteine + succinate [RHEA:27826]

Sub-pathway: L-homoserine from L-aspartate
Step 1 of 3: aspartate kinase (EC 2.7.2.4). Genes: CCGE525_19055 (A0A387FQI8)
  L-aspartate + ATP = 4-phospho-L-aspartate + ADP [RHEA:23776]
Step 2 of 3: aspartate-semialdehyde dehydrogenase (EC 1.2.1.11). Genes: asd (CCGE525_22010, A0A387FZ67)
  L-aspartate 4-semialdehyde + phosphate + NADP(+) = 4-phospho-L-aspartate + NADPH + H(+) [RHEA:24284]

Sub-pathway: L-methionine from L-homocysteine (MetH route)
Step 1 of 1: methionine synthase (EC 2.1.1.13). Genes: CCGE525_13185 (A0A387FL87)
  (6S)-5-methyl-5,6,7,8-tetrahydrofolate + L-homocysteine = (6S)-5,6,7,8-tetrahydrofolate + L-methionine [RHEA:11172]

Sub-pathway: O-acetyl-L-homoserine from L-homoserine
Step 1 of 1: homoserine O-acetyltransferase (EC 2.3.1.31). Genes: metAA (CCGE525_21280, A0A387FYC7)
  L-homoserine + acetyl-CoA = O-acetyl-L-homoserine + CoA [RHEA:13701]

Not placed at a step:
Other members. Genes: CCGE525_09525 (A0A387FKT0)

Pathway: L-methionine biosynthesis via de novo pathway (amino-acid biosynthesis) in Martinezella jaguaris.
